Organism: Amborella trichopoda
Source: MapMan bin assignment (PLAZA 5.0)

Genes assigned to this bin (2):
- ATR1120G082
- ATR0800G058

MapMan bin: External stimuli response > salinity > SOS (Salt Overly Sensitive) signalling pathway > SOS3-SOS2 signalling > protein kinase (SOS2)
Identifier: 26.6.1.1.2
Parent bin: External stimuli response > salinity > SOS (Salt Overly Sensitive) signalling pathway > SOS3-SOS2 signalling
